MapMan bin: Coenzyme metabolism > tetrapyrrol biosynthesis > heme biosynthesis and modification > ferrochelatase
Species: Secale cereale
Database: MapMan bin assignment (PLAZA 5.0)
Identifier: 7.12.5.1
Parent bin: Coenzyme metabolism > tetrapyrrol biosynthesis > heme biosynthesis and modification

Genes assigned to this bin (4):
GWHGASIY001683, GWHGASIY021711, GWHGASIY025797, GWHGASIY025798
